Pathway: Sulfur relay system - Kosakonia oryzae
KEGG pathway kor04122
Organism: Kosakonia oryzae (Prokaryotes > Bacteria > Enterobacteria > Kosakonia)
The steps and any description are KEGG's general ones. This genome's genes are matched to them by orthology.
Class: Genetic Information Processing > Folding, sorting and degradation

## Interactions and regulation (reference wiring, genes placed by orthology)
  Key: -> activation, -| inhibition, => induced expression, =| repressed expression, --- binding, -+- dissociation, ..> indirect effect, -/- lost interaction, ... state change.
  iscS/nifS -> sseA
  iscS/nifS -> tusA
  tusA -> tusD
  tusD -> tusC; tusE
  tusE -> mnmA (binding/association)
  moaD --- moeB
  moaD -> moaE
  AWR26_14895 [ynjE] is linked to iscS/nifS (relation type not given)
  iscS/nifS -> moeB
  tusB -> tusC
  iscS/nifS -> thiI
  thiI --- AWR26_25350 [thiF]
  thiS -> AWR26_25350 [thiF]

## Genes
  iscS (AWR26_06720): cysteine desulfurase [K04487; EC 2.8.1.7]
  nifS (AWR26_13325): cysteine desulfurase NifS [K04487; EC 2.8.1.7]
  sseA (AWR26_06770): 3-mercaptopyruvate sulfurtransferase [K01011; EC 2.8.1.1, 2.8.1.2]
  tusA (AWR26_01455): sulfurtransferase TusA [K04085; EC 2.8.1.-]
  tusB (AWR26_02020): sulfurtransferase complex subunit TusB [K07237]
  tusC (AWR26_02015): sulfurtransferase complex subunit TusC [K07236]
  tusD (AWR26_02010): sulfurtransferase complex subunit TusD [K07235; EC 2.8.1.-]
  [EC:2.8.1.-]
  tusE (AWR26_16175): sulfurtransferase TusE [K11179; EC 2.8.1.-]
  mnmA (AWR26_15250): tRNA 2-thiouridine(34) synthase MnmA [K00566; EC 2.8.1.13]
  moaE (AWR26_17260): molybdopterin synthase catalytic subunit MoaE [K03635; EC 2.8.1.12]
  moaA (AWR26_17280): GTP 3',8-cyclase MoaA [K03639; EC 4.1.99.22]
  moaD (AWR26_17265): molybdopterin synthase sulfur carrier subunit [K03636]
  AWR26_14895: sulfurtransferase [K21028; EC 2.8.1.11]
  moeB (AWR26_17010): molybdopterin-synthase adenylyltransferase MoeB [K21029; EC 2.7.7.80]
  moaC (AWR26_17270): cyclic pyranopterin monophosphate synthase MoaC [K03637; EC 4.6.1.17]
  mog (AWR26_21350): molybdopterin adenylyltransferase [K03831; EC 2.7.7.75]
  moaB (AWR26_17275): molybdenum cofactor biosynthesis protein [K03638; EC 2.7.7.75]
  thiI (AWR26_19330): tRNA 4-thiouridine(8) synthase ThiI [K03151; EC 2.8.1.4]
  thiS (AWR26_25355): sulfur carrier protein ThiS [K03154]
  AWR26_25350: HesA/MoeB/ThiF family protein [K03148; EC 2.7.7.73]
